tRNA modification in Gottfriedia acidiceleris LH14

Genome GCF_023115465.1 (Bacilli); 40 of 67 orthologous groups present.

- DusA, tRNA-dihydrouridine synthase (COG0042; EC 1.3.1.91): MY490_RS00460 (WP_248267584.1, 332 aa), MY490_RS01740 (WP_248267715.1, 329 aa)
  (1) 5,6-dihydrouridine(20) in tRNA + NADP(+) = uridine(20) in tRNA + NADPH + H(+). (2) 5,6-dihydrouridine(20) in tRNA + NAD(+) = uridine(20) in tRNA + NADH + H(+)
- MiaB, tRNA A37 methylthiotransferase MiaB (COG0621; EC 2.8.4.3): MY490_RS05895 (WP_248268388.1, 444 aa), MY490_RS14290 (WP_248266327.1, 509 aa)
  N(6)-dimethylallyladenosine(37) in tRNA + (sulfur carrier)-SH + AH2 + 2 S-adenosyl-L-methionine = 2-methylsulfanyl-N(6)-dimethylallyladenosine(37) in tRNA + (sulfur carrier)-H + 5'-deoxyadenosine + L-methionine + A + S-adenosyl-L-homocysteine + 2 H(+)
- TsaB, tRNA A37 threonylcarbamoyladenosine modification protein TsaB (COG1214): MY490_RS01420 (WP_248267676.1, 230 aa)
- TsaC, tRNA A37 threonylcarbamoyladenosine synthetase subunit TsaC/SUA5/YrdC (COG0009; EC 2.7.7.87): MY490_RS21290 (WP_248267427.1, 348 aa)
  L-threonine + hydrogencarbonate + ATP = L-threonylcarbamoyladenylate + diphosphate + H2O
- TsaD, tRNA A37 threonylcarbamoyltransferase TsaD (COG0533; EC 2.3.1.234): MY490_RS01430 (WP_248269295.1, 339 aa)
  L-threonylcarbamoyladenylate + adenosine(37) in tRNA = N(6)-L-threonylcarbamoyladenosine(37) in tRNA + AMP + H(+)
- TsaE, tRNA A37 threonylcarbamoyladenosine biosynthesis protein TsaE (COG0802): MY490_RS01415 (WP_248267675.1, 155 aa)
- TcdA, tRNA A37 threonylcarbamoyladenosine dehydratase (COG1179): MY490_RS05540 (WP_248268331.1, 255 aa)
- TrmB, tRNA G46 N7-methylase TrmB (COG0220; EC 2.1.1.33): MY490_RS03815 (WP_248268049.1, 213 aa)
  guanosine(46) in tRNA + S-adenosyl-L-methionine = N(7)-methylguanosine(46) in tRNA + S-adenosyl-L-homocysteine
- TrmD, tRNA G37 N-methylase TrmD (COG0336; EC 2.1.1.228): MY490_RS14645 (WP_248269382.1, 248 aa)
  guanosine(37) in tRNA + S-adenosyl-L-methionine = N(1)-methylguanosine(37) in tRNA + S-adenosyl-L-homocysteine + H(+)
- MnmA, tRNA U34 2-thiouridine synthase MnmA/TrmU, contains the PP-loop ATPase domain (COG0482; EC 2.8.1.13): MY490_RS05600 (WP_248268339.1, 372 aa)
  S-sulfanyl-L-cysteinyl-[protein] + uridine(34) in tRNA + AH2 + ATP = 2-thiouridine(34) in tRNA + L-cysteinyl-[protein] + A + AMP + diphosphate + H(+)
- MnmE, tRNA U34 5-carboxymethylaminomethyl modifying GTPase MnmE/TrmE (COG0486): MY490_RS22005 (WP_248267530.1, 458 aa)
- MnmG, tRNA U34 5-carboxymethylaminomethyl modifying enzyme MnmG/GidA (COG0445): MY490_RS22000 (WP_248267529.1, 628 aa)
- PcnB, tRNA nucleotidyltransferase/poly(A) polymerase (COG0617; EC 2.7.7.72): MY490_RS09180 (WP_248268915.1, 397 aa)
  a tRNA precursor + 2 CTP + ATP = a tRNA with a 3' CCA end + 3 diphosphate
- QueA, S-adenosylmethionine:tRNA-ribosyltransferase-isomerase (queuine synthetase) (COG0809; EC 2.4.99.17): MY490_RS05455 (WP_248268318.1, 342 aa)
  7-aminomethyl-7-carbaguanosine(34) in tRNA + S-adenosyl-L-methionine = epoxyqueuosine(34) in tRNA + adenine + L-methionine + 2 H(+)
- QueC, 7-cyano-7-deazaguanine synthase (queuosine biosynthesis) (COG0603; EC 6.3.4.20): MY490_RS01065 (WP_248267630.1, 190 aa), MY490_RS21665 (WP_248267484.1, 221 aa)
  7-carboxy-7-carbaguanine + NH4(+) + 2 ATP = 7-cyano-7-carbaguanine + 2 AMP + 2 diphosphate + 2 H(+)
- QueD, 6-pyruvoyl-tetrahydropterin synthase (COG0720; EC 4.1.2.50): MY490_RS21670 (WP_248267485.1, 158 aa)
  7,8-dihydroneopterin 3'-triphosphate + H2O = 6-carboxy-5,6,7,8-tetrahydropterin + triphosphate + acetaldehyde + 2 H(+)
- QueE, 7-carboxy-7-deazaguanine synthase NrdG/QueE (COG0602; EC:4.3.99.3): MY490_RS21675 (WP_248267486.1, 238 aa)
  6-carboxy-5,6,7,8-tetrahydropterin + H(+) = 7-carboxy-7-carbaguanine + NH4(+)
- QueFC, NADPH-dependent 7-cyano-7-deazaguanine reductase QueF, C-terminal domain (COG0780; EC 1.7.1.13): MY490_RS21680 (WP_248267487.1, 165 aa)
  7-aminomethyl-7-carbaguanine + 2 NADP(+) = 7-cyano-7-carbaguanine + 2 NADPH + 3 H(+)
- QueG, Epoxyqueuosine reductase QueG (queuosine biosynthesis) (COG1600; EC 1.17.99.6): MY490_RS19130 (WP_248267100.1, 374 aa)
  epoxyqueuosine(34) in tRNA + AH2 = queuosine(34) in tRNA + A + H2O
- Gcd14, tRNA A58 N-methylase Trm61 (COG2519; EC 2.1.1.220): MY490_RS04725 (WP_248268199.1, 458 aa)
  adenosine(58) in tRNA + S-adenosyl-L-methionine = N(1)-methyladenosine(58) in tRNA + S-adenosyl-L-homocysteine + H(+)
- SpoU, tRNA G18 (ribose-2'-O)-methylase SpoU (COG0566; EC 2.1.1.34): MY490_RS00620 (WP_088014618.1, 247 aa), MY490_RS04700 (WP_248268195.1, 249 aa)
  guanosine(18) in tRNA + S-adenosyl-L-methionine = 2'-O-methylguanosine(18) in tRNA + S-adenosyl-L-homocysteine + H(+)
- TadA, tRNA(Arg) A34 adenosine deaminase TadA (COG0590; EC 3.5.4.33): MY490_RS00135 (WP_248267548.1, 157 aa), MY490_RS12445 (WP_248266006.1, 158 aa)
  adenosine(34) in tRNA + H2O + H(+) = inosine(34) in tRNA + NH4(+)
- RluF, tRNA(Tyr)-35 pseudouridylate synthase RluF (COG1187): MY490_RS03775 (WP_248268043.1, 242 aa), MY490_RS08875 (WP_248268871.1, 242 aa), MY490_RS11930 (WP_248265915.1, 238 aa), MY490_RS20610 (WP_248267320.1, 238 aa)
- Tgt, Queuine/archaeosine tRNA-ribosyltransferase (COG0343; EC 2.4.2.29): MY490_RS05460 (WP_248268319.1, 379 aa)
  7-aminomethyl-7-carbaguanine + guanosine(34) in tRNA = 7-aminomethyl-7-carbaguanosine(34) in tRNA + guanine
- TilS, tRNA(Ile)-lysidine synthase TilS/MesJ or tRNA-C32 2-thiocytidine synthase TtcA (COG0037; EC 6.3.4.19;EC 2.8.1.-): MY490_RS00395 (WP_248267575.1, 462 aa)
  cytidine(34) in tRNA(Ile2) + L-lysine + ATP = lysidine(34) in tRNA(Ile2) + AMP + diphosphate + H(+)
- TmcAL, tRNA(Met) C34-N4-acetylcytidine synthase TmcAL (COG1323; EC 6.3.4.-): MY490_RS15230 (WP_248269389.1, 411 aa)
- Trm4, tRNA-C34 or C48 C5-methylase Trm4/Trm9 (COG0144; EC:2.1.1.229;EC 2.1.1.-): MY490_RS14785 (WP_248266391.1, 448 aa)
  5-(carboxymethyl)uridine(34) in tRNA + S-adenosyl-L-methionine = 5-(2-methoxy-2-oxoethyl)uridine(34) in tRNA + S-adenosyl-L-homocysteine
- TrmA, tRNA/tmRNA/rRNA uracil-C5-methylase, TrmA/RlmC/RlmD family (COG2265; EC 2.1.1.35;EC 2.1.1.189;EC 2.1.1.190): MY490_RS01735 (WP_248267714.1, 462 aa), MY490_RS02610 (WP_248267868.1, 459 aa)
  uridine(54) in tRNA + S-adenosyl-L-methionine = 5-methyluridine(54) in tRNA + S-adenosyl-L-homocysteine + H(+); uridine(747) in 23S rRNA + S-adenosyl-L-methionine = 5-methyluridine(747) in 23S rRNA + S-adenosyl-L-homocysteine + H(+); uridine(1939) in 23S rRNA + S-adenosyl-L-methionine = 5-methyluridine(1939) in 23S rRNA + S-adenosyl-L-homocysteine + H(+)
- TrmFO, Folate-dependent tRNA-U54 methylase TrmFO/GidA (COG1206; EC 2.1.1.74): MY490_RS14600 (WP_248266369.1, 434 aa)
  (1) uridine(54) in tRNA + (6R)-5,10-methylene-5,6,7,8-tetrahydrofolate + NADH + H(+) = 5-methyluridine(54) in tRNA + (6S)-5,6,7,8-tetrahydrofolate + NAD(+). (2) uridine(54) in tRNA + (6R)-5,10-methylene-5,6,7,8-tetrahydrofolate + NADPH + H(+) = 5-methyluridine(54) in tRNA + (6S)-5,6,7,8-tetrahydrofolate + NADP(+)
- Dcm, tRNA-C38 C5-methylase DNMT2/TRDMT1 (COG0270; EC 2.1.1.204): MY490_RS11245 (WP_248269272.1, 337 aa)
  cytidine(38) in tRNA + S-adenosyl-L-methionine = 5-methylcytidine(38) in tRNA + S-adenosyl-L-homocysteine + H(+)
- CmoB, tRNA-U34 carboxymethyltransferase CmoB (COG0500; EC 2.5.1.-): MY490_RS03110 (WP_248267955.1, 202 aa), MY490_RS06405 (WP_248268480.1, 314 aa)
- CmoM, tRNA-U34 5-carboxymethoxyuridine methylase CmoM (COG2227; EC:2.1.1.-): MY490_RS05805 (WP_248268373.1, 247 aa), MY490_RS08855 (WP_248268870.1, 213 aa), MY490_RS18495 (WP_248266986.1, 428 aa)
- TapT, tRNA-U47 aminocarboxypropyltransferase TapT (COG1187; EC:2.5.1.25): MY490_RS03775 (WP_248268043.1, 242 aa), MY490_RS08875 (WP_248268871.1, 242 aa), MY490_RS11930 (WP_248265915.1, 238 aa), MY490_RS20610 (WP_248267320.1, 238 aa)
  a uridine in tRNA + S-adenosyl-L-methionine = a 3-[(3S)-3-amino-3-carboxypropyl]uridine in tRNA + S-methyl-5'-thioadenosine + H(+)
- TrmK, tRNA-A22 N1-methylase (COG2384; EC 2.1.1.217): MY490_RS07345 (WP_248268637.1, 235 aa)
  adenosine(22) in tRNA + S-adenosyl-L-methionine = N(1)-methyladenosine(22) in tRNA + S-adenosyl-L-homocysteine + H(+)
- TrmL, tRNA(Leu) C34 or U34 (ribose-2'-O)-methylase TrmL, contains SPOUT domain (COG0219; EC 2.1.1.207): MY490_RS19120 (WP_056467857.1, 164 aa)
  (1) cytidine(34) in tRNA + S-adenosyl-L-methionine = 2'-O-methylcytidine(34) in tRNA + S-adenosyl-L-homocysteine + H(+). (2) 5-carboxymethylaminomethyluridine(34) in tRNA(Leu) + S-adenosyl-L-methionine = 5-carboxymethylaminomethyl-2'-O-methyluridine(34) in tRNA(Leu) + S-adenosyl-L-homocysteine + H(+)
- TrmN6, tRNA1(Val) A37 N6-methylase TrmN6 (COG4123; EC 2.1.1.223): MY490_RS00225 (WP_248269286.1, 246 aa)
  adenosine(37) in tRNA1(Val) + S-adenosyl-L-methionine = N(6)-methyladenosine(37) in tRNA1(Val) + S-adenosyl-L-homocysteine + H(+)
- TrmR, tRNA 5-hydroxyU34 O-methylase TrmR/YrrM (COG4122; EC 2.1.1.-): MY490_RS05655 (WP_248268349.1, 219 aa), MY490_RS14250 (WP_248266320.1, 221 aa), MY490_RS15115 (WP_248266450.1, 222 aa)
- Trm14, tRNA-G6 N2-methylase Trm14 (COG0116; EC 2.1.1.256): MY490_RS09290 (WP_248268930.1, 383 aa)
  guanosine(6) in tRNA + S-adenosyl-L-methionine = N(2)-methylguanosine(6) in tRNA + S-adenosyl-L-homocysteine + H(+)
- TruA, tRNA-U38,U39,U40 pseudouridine synthase TruA (COG0101; EC 5.4.99.12): MY490_RS00865 (WP_248267607.1, 247 aa), MY490_RS03055 (WP_248267947.1, 247 aa)
  uridine(38/39/40) in tRNA = pseudouridine(38/39/40) in tRNA
- TruB, tRNA-U55 pseudouridine synthase TruB (COG0130; EC 5.4.99.25): MY490_RS14490 (WP_248266357.1, 303 aa)
  uridine(55) in tRNA = pseudouridine(55) in tRNA
Not found in this genome: MiaA (COG0324), MiaE (COG4445), Bud32 (COG3642), Pcc1 (COG2892), Trm11 (COG1041), MnmC (COG4121), CCA1 (COG1746), Cgi121 (COG1617), Pus10 (COG1258), SEN2 (COG1676), SelU (COG2603), Tan1 (COG1818), Thg1 (COG4021), TiaS (COG1571), TmcA (COG1444), Trl1 (COG5324), Trm5 (COG2520), Trm7 (COG0293), TrmJ (COG0565), TrmO (COG1720), TrmY (COG1901), Trm1 (COG1867), Trm10 (COG2419), TruD (COG0585), Tyw1 (COG0731), Tyw3 (COG1590),  (COG2117)
